One subsystem of EMBL GEMs Nocardia niwae NBRC 108934 DSM 45340, a genome-scale metabolic model of Nocardia niwae NBRC 108934 DSM 45340: 46 reactions and 1 gene.
The model file names no subsystems; reactions are grouped by the subsystem or pathway that their identifiers have in BiGG, VMH, KEGG or MetaCyc, so a group may be only a fragment of its pathway.

reaction | equation | compartment | EC | gene rule | PMID
3 hydroxyphenylacetic acid transport via diffusion extracellular to periplasm | 3 Hydroxyphenylacetic acid [extracellular space] <=> 3 Hydroxyphenylacetic acid [periplasm] | several | - | WP_063020828.1 | -
Alpha-ketoglutarate transport via diffusion (extracellular to periplasm) | 2-Oxoglutarate [extracellular space] <=> 2-Oxoglutarate [periplasm] | several | - | - | -
AMP transport via diffusion (extracellular to periplasm) | AMP [extracellular space] <=> AMP [periplasm] | several | - | - | -
Arsenite transport via diffusion (extracellular to periplasm) | Arsenite [extracellular space] <=> Arsenite [periplasm] | several | - | - | -
Butanesulfonate transport via diffusion (extracellular to periplasm) | Butanesulfonate [extracellular space] <=> Butanesulfonate [periplasm] | several | - | - | -
Cadmium (Cd+2) transport via diffusion (extracellular to periplasm) | Cadmium [extracellular space] <=> Cadmium [periplasm] | several | - | - | -
Choline transport via diffusion (extracellular to periplasm) | Choline [extracellular space] <=> Choline [periplasm] | several | - | - | -
Cellobiose transport transport via diffusion extracellular to periplasm | Cellobiose [extracellular space] <=> Cellobiose [periplasm] | several | - | WP_063020828.1 | -
Cellobiose transport via permease | Cellobiose [periplasm] => Cellobiose [cytosol] | several | - | - | -
CMP transport via diffusion (extracellular to periplasm) | CMP [extracellular space] <=> CMP [periplasm] | several | - | - | -
L-carnitine transport via diffusion (extracellular to periplasm) | L-Carnitine [extracellular space] <=> L-Carnitine [periplasm] | several | - | - | -
Copper (Cu+1) transport via diffusion (extracellular to periplasm) | Cu+ [extracellular space] <=> Cu+ [periplasm] | several | - | - | -
Cytidine transport via diffusion (extracellular to periplasm) | Cytidine [extracellular space] <=> Cytidine [periplasm] | several | - | - | -
DAMP transport via diffusion (extracellular to periplasm) | DAMP [extracellular space] <=> DAMP [periplasm] | several | - | - | -
D-arabinose transport via diffusion (extracellular to periplasm) | D Arabinose [extracellular space] <=> D Arabinose [periplasm] | several | - | WP_063020828.1 | -
Decanoate transport via diffusion (extracellular to periplasm) | Decanoate (n-C10:0) [extracellular space] <=> Decanoate (n-C10:0) [periplasm] | several | - | - | -
DCMP transport via diffusion (extracellular to periplasm) | DCMP [extracellular space] <=> DCMP [periplasm] | several | - | - | -
DGMP transport via diffusion (extracellular to periplasm) | DGMP [extracellular space] <=> DGMP [periplasm] | several | - | - | -
Deoxyguanosine transport via diffusion (extracellular to periplasm) | Deoxyguanosine [extracellular space] <=> Deoxyguanosine [periplasm] | several | - | - | -
D-lactate transport via diffusion (extracellular to periplasm) | D-Lactate [extracellular space] <=> D-Lactate [periplasm] | several | - | - | -
DTMP transport via diffusion (extracellular to periplasm) | DTMP [extracellular space] <=> DTMP [periplasm] | several | - | - | -
Ethanesulfonate transport via diffusion (extracellular to periplasm) | Ethanesulfonate [extracellular space] <=> Ethanesulfonate [periplasm] | several | - | - | -
Iron (II) transport via diffusion (extracellular to periplasm) | Fe2+ [extracellular space] <=> Fe2+ [periplasm] | several | - | - | -
Formamide transport via diffusion extracellular to periplasm | Formamide [extracellular space] <=> Formamide [periplasm] | several | - | - | -
Glucose transport via diffusion (extracellular to periplasm) | D-Glucose [extracellular space] <=> D-Glucose [periplasm] | several | - | - | -
Glycine betaine transport via diffusion (extracellular to periplasm) | Glycine betaine [extracellular space] <=> Glycine betaine [periplasm] | several | - | - | -
GMP transport via diffusion (extracellular to periplasm) | GMP [extracellular space] <=> GMP [periplasm] | several | - | - | -
Guanosine transport via diffusion (extracellular to periplasm) | Guanosine [extracellular space] <=> Guanosine [periplasm] | several | - | - | -
H2O transport via diffusion (extracellular to periplasm) | H2O [extracellular space] <=> H2O [periplasm] | several | - | none (spontaneous) | -
IMP transport via diffusion (extracellular to periplasm) | IMP [extracellular space] <=> IMP [periplasm] | several | - | - | -
Inositol transport via diffusion (extracellular to periplasm) | Myo-Inositol [extracellular space] <=> Myo-Inositol [periplasm] | several | - | - | -
Isethionate transport via diffusion (extracellular to periplasm) | Isethionic acid [extracellular space] <=> Isethionic acid [periplasm] | several | - | - | -
L-leucine transport via diffusion (extracellular to periplasm) | L-Leucine [extracellular space] <=> L-Leucine [periplasm] | several | - | - | -
Magnesium (Mg+2) transport via diffusion (extracellular to periplasm) | Magnesium [extracellular space] <=> Magnesium [periplasm] | several | - | - | -
Ammonia transport via diffusion (extracellular to periplasm) | Ammonium [extracellular space] <=> Ammonium [periplasm] | several | - | none (spontaneous) | -
Nickel transport via diffusion (extracellular to periplasm) | Nickel [extracellular space] <=> Nickel [periplasm] | several | - | - | -
Octanoate transport via diffusion (extracellular to periplasm) | Octanoate (n-C8:0) [extracellular space] <=> Octanoate (n-C8:0) [periplasm] | several | - | - | -
Propionate transport via diffusion | Propionate (n-C3:0) [extracellular space] <=> Propionate (n-C3:0) [periplasm] | several | - | - | -
Shikimate transport via diffusion (extracellular to periplasm) | Shikimate [extracellular space] <=> Shikimate [periplasm] | several | - | - | -
Sulfoaceate transport via diffusion (extracellular to periplasm) | Sulfoacetate [extracellular space] <=> Sulfoacetate [periplasm] | several | - | - | -
D-tartrate transport via diffusion (extracellular to periplasm) | D-tartrate [extracellular space] <=> D-tartrate [periplasm] | several | - | - | -
Thymidine transport via diffusion (extracellular to periplasm) | Thymidine [extracellular space] <=> Thymidine [periplasm] | several | - | - | -
UMP transport via diffusion (extracellular to periplasm) | UMP [extracellular space] <=> UMP [periplasm] | several | - | - | -
Uracil transport via diffusion (extracellular to periplasm) | Uracil [extracellular space] <=> Uracil [periplasm] | several | - | - | -
XMP transport via diffusion (extracellular to periplasm) | Xanthosine 5'-phosphate [extracellular space] <=> Xanthosine 5'-phosphate [periplasm] | several | - | - | -
Xanthosine transport via diffusion (extracellular to periplasm) | Xanthosine [extracellular space] <=> Xanthosine [periplasm] | several | - | - | -

Subsystem: Transport, Outer Membrane Porin